Pathway: Styrene degradation - Streptomyces chartreusis
KEGG pathway scha00643
Organism: Streptomyces chartreusis (Prokaryotes > Bacteria > Actinomycetota > Streptomyces)
The steps and any description are KEGG's general ones. This genome's genes are matched to them by orthology.
Class: Metabolism > Xenobiotics biodegradation and metabolism

Reactions
* Homogentisate => 4-Maleylacetoacetate. Homogentisate + Oxygen <=> 4-Maleylacetoacetate (R02519, EC 1.13.11.5). Catalysed by homogentisate 1,2-dioxygenase: hmgA (CP983_34335).
* 4-Fumarylacetoacetate => Fumarate + Acetoacetate. Acetoacetate + Fumarate <=> 4-Fumarylacetoacetate + H2O (R01364, EC 3.7.1.2). Catalysed by fumarylacetoacetase: fahA (CP983_17970).
* Acrylamide => Acrylic acid. Acrylic acid + Ammonia <=> Acrylamide + H2O (R05551, EC 3.5.1.4). Catalysed by amidase: CP983_04540, CP983_04930, CP983_17925.
* 2-Phenylacetamide => Phenylacetic acid. 2-Phenylacetamide + H2O <=> Phenylacetic acid + Ammonia (R02540, EC 3.5.1.4). Catalysed by amidase: CP983_04540, CP983_04930, CP983_17925.
* Phenylacetonitrile => Phenylacetic acid. Phenylacetonitrile + 2 H2O <=> Phenylacetic acid + Ammonia (R07855, EC 3.5.5.1). Catalysed by nitrilase: CP983_01905.
